One subsystem of EMBL GEMs Desulfovibrio africanus str Walvis Bay, a genome-scale metabolic model of Desulfovibrio africanus str Walvis Bay: 116 reactions and 49 genes.
The model file names no subsystems; reactions are grouped by the subsystem or pathway that their identifiers have in BiGG, VMH, KEGG or MetaCyc, so a group may be only a fragment of its pathway.

reaction | equation | compartment | EC | gene rule | PMID
3-oxoacyl-[acyl-carrier-protein] reductase (n-C4:0) | Acetoacetyl-ACP + H+ + NADPH <-> (3R)-3-Hydroxyacyl-[acyl-carrier protein] + NADP+ | cytosol | 1.1.1.100 | WP_014258899.1 or WP_014260361.1 or WP_014260379.1 or WP_014261548.1 | -
3-hydroxyacyl-[acyl-carrier-protein] dehydratase (n-C4:0) | (3R)-3-Hydroxyacyl-[acyl-carrier protein] -> But-2-enoyl-[acyl-carrier protein] + H2O | cytosol | 4.2.1.58 | WP_005983338.1 | -
Enoyl-[acyl-carrier-protein] reductase (NADH) (n-C4:0) | But-2-enoyl-[acyl-carrier protein] + H+ + NADH -> Butyryl-ACP (n-C4:0ACP) + NAD+ | cytosol | 2.3.1.- | WP_014261132.1 | -
3-oxoacyl-[acyl-carrier-protein] synthase (n-C6:0) | Butyryl-ACP (n-C4:0ACP) + H+ + Malonyl-[acyl-carrier protein] -> 3-Oxohexanoyl-[acyl-carrier protein] + Acyl carrier protein + CO2 | cytosol | 2.3.1.86 | WP_014258990.1 or WP_014260378.1 or WP_014260380.1 or WP_014261549.1 or WP_014261567.1 | -
3-oxoacyl-[acyl-carrier-protein] reductase (n-C6:0) | 3-Oxohexanoyl-[acyl-carrier protein] + H+ + NADPH <-> (R)-3-Hydroxyhexanoyl-[acyl-carrier protein] + NADP+ | cytosol | 2.3.1.86 | WP_014258899.1 or WP_014260361.1 or WP_014260379.1 or WP_014261548.1 | -
3-hydroxyacyl-[acyl-carrier-protein] dehydratase (n-C6:0) | (R)-3-Hydroxyhexanoyl-[acyl-carrier protein] -> H2O + Trans-Hex-2-enoyl-[acyl-carrier protein] | cytosol | 4.2.1.59 | WP_005983338.1 | -
Enoyl-[acyl-carrier-protein] reductase (NADH) (n-C6:0) | H+ + NADH + Trans-Hex-2-enoyl-[acyl-carrier protein] -> Hexanoyl-ACP (n-C6:0ACP) + NAD+ | cytosol | 2.3.1.- | WP_014261132.1 | -
3-oxoacyl-[acyl-carrier-protein] synthase (n-C8:0) | H+ + Hexanoyl-ACP (n-C6:0ACP) + Malonyl-[acyl-carrier protein] -> 3-Oxooctanoyl-[acyl-carrier protein] + Acyl carrier protein + CO2 | cytosol | 2.3.1.86 | WP_014258990.1 or WP_014260378.1 or WP_014260380.1 or WP_014261549.1 or WP_014261567.1 | -
3-oxoacyl-[acyl-carrier-protein] reductase (n-C8:0) | 3-Oxooctanoyl-[acyl-carrier protein] + H+ + NADPH <-> (R)-3-Hydroxyoctanoyl-[acyl-carrier protein] + NADP+ | cytosol | 2.3.1.86 | WP_014258899.1 or WP_014260361.1 or WP_014260379.1 or WP_014261548.1 | -
3-hydroxyacyl-[acyl-carrier-protein] dehydratase (n-C8:0) | (R)-3-Hydroxyoctanoyl-[acyl-carrier protein] -> H2O + Trans-Oct-2-enoyl-[acyl-carrier protein] | cytosol | 4.2.1.59 | WP_005983338.1 | -
Enoyl-[acyl-carrier-protein] reductase (NADH) (n-C8:0) | H+ + NADH + Trans-Oct-2-enoyl-[acyl-carrier protein] -> NAD+ + Octanoyl-ACP (n-C8:0ACP) | cytosol | 2.3.1.- | WP_014261132.1 | -
3-oxoacyl-[acyl-carrier-protein] synthase (n-C10:0) | H+ + Malonyl-[acyl-carrier protein] + Octanoyl-ACP (n-C8:0ACP) -> 3-Oxodecanoyl-[acyl-carrier protein] + Acyl carrier protein + CO2 | cytosol | 2.3.1.86 | WP_014258990.1 or WP_014260378.1 or WP_014260380.1 or WP_014261549.1 or WP_014261567.1 | -
3-oxoacyl-[acyl-carrier-protein] reductase (n-C10:0) | 3-Oxodecanoyl-[acyl-carrier protein] + H+ + NADPH <-> (R)-3-Hydroxydecanoyl-[acyl-carrier protein] + NADP+ | cytosol | 2.3.1.86 | WP_014258899.1 or WP_014260361.1 or WP_014260379.1 or WP_014261548.1 | -
3-hydroxyacyl-[acyl-carrier-protein] dehydratase (n-C10:0) | (R)-3-Hydroxydecanoyl-[acyl-carrier protein] -> H2O + Trans-Dec-2-enoyl-[acyl-carrier protein] | cytosol | 4.2.1.59 | WP_005983338.1 | -
Enoyl-[acyl-carrier-protein] reductase (NADH) (n-C10:0) | H+ + NADH + Trans-Dec-2-enoyl-[acyl-carrier protein] -> Decanoyl-ACP (n-C10:0ACP) + NAD+ | cytosol | 2.3.1.- | WP_014261132.1 | -
3-oxoacyl-[acyl-carrier-protein] synthase (n-C12:0) | Decanoyl-ACP (n-C10:0ACP) + H+ + Malonyl-[acyl-carrier protein] -> 3-Oxododecanoyl-[acyl-carrier protein] + Acyl carrier protein + CO2 | cytosol | 2.3.1.86 | WP_014258990.1 or WP_014260378.1 or WP_014260380.1 or WP_014261549.1 or WP_014261567.1 | -
3-oxoacyl-[acyl-carrier-protein] reductase (n-C12:0) | 3-Oxododecanoyl-[acyl-carrier protein] + H+ + NADPH <-> (R)-3-Hydroxydodecanoyl-[acyl-carrier protein] + NADP+ | cytosol | 2.3.1.86 | WP_014258899.1 or WP_014260361.1 or WP_014260379.1 or WP_014261548.1 | -
3-hydroxyacyl-[acyl-carrier-protein] dehydratase (n-C12:0) | (R)-3-Hydroxydodecanoyl-[acyl-carrier protein] -> H2O + Trans-Dodec-2-enoyl-[acyl-carrier protein] | cytosol | 4.2.1.59 | WP_005983338.1 | -
Enoyl-[acyl-carrier-protein] reductase (NADH) (n-C12:0) | H+ + NADH + Trans-Dodec-2-enoyl-[acyl-carrier protein] -> Dodecanoyl-ACP (n-C12:0ACP) + NAD+ | cytosol | 2.3.1.- | WP_014261132.1 | -
3-oxoacyl-[acyl-carrier-protein] synthase (n-C14:0) | Dodecanoyl-ACP (n-C12:0ACP) + H+ + Malonyl-[acyl-carrier protein] -> 3-Oxotetradecanoyl-[acyl-carrier protein] + Acyl carrier protein + CO2 | cytosol | 2.3.1.86 | WP_014258990.1 or WP_014260378.1 or WP_014260380.1 or WP_014261549.1 or WP_014261567.1 | -
3-oxoacyl-[acyl-carrier-protein] reductase (n-C14:0) | 3-Oxotetradecanoyl-[acyl-carrier protein] + H+ + NADPH <-> (R)-3-Hydroxytetradecanoyl-[acyl-carrier protein] + NADP+ | cytosol | 2.3.1.86 | WP_014258899.1 or WP_014260361.1 or WP_014260379.1 or WP_014261548.1 | -
3-hydroxyacyl-[acyl-carrier-protein] dehydratase (n-C14:0) | (R)-3-Hydroxytetradecanoyl-[acyl-carrier protein] -> H2O + Trans-Tetradec-2-enoyl-[acyl-carrier protein] | cytosol | 4.2.1.59 | WP_005983338.1 | -
Enoyl-[acyl-carrier-protein] reductase (NADH) (n-C14:0) | H+ + NADH + Trans-Tetradec-2-enoyl-[acyl-carrier protein] -> Myristoyl-ACP (n-C14:0ACP) + NAD+ | cytosol | 2.3.1.- | WP_014261132.1 | -
3-oxoacyl-[acyl-carrier-protein] synthase (n-C16:0) | H+ + Malonyl-[acyl-carrier protein] + Myristoyl-ACP (n-C14:0ACP) -> 3-Oxohexadecanoyl-[acyl-carrier protein] + Acyl carrier protein + CO2 | cytosol | 2.3.1.86 | WP_014258990.1 or WP_014260378.1 or WP_014260380.1 or WP_014261549.1 or WP_014261567.1 | -
3-oxoacyl-[acyl-carrier-protein] reductase (n-C16:0) | 3-Oxohexadecanoyl-[acyl-carrier protein] + H+ + NADPH <-> R-3-hydroxypalmitoyl-[acyl-carrier protein] + NADP+ | cytosol | 2.3.1.86 | WP_014258899.1 or WP_014260361.1 or WP_014260379.1 or WP_014261548.1 | -
3-hydroxyacyl-[acyl-carrier-protein] dehydratase (n-C16:0) | R-3-hydroxypalmitoyl-[acyl-carrier protein] -> H2O + Trans-Hexadec-2-enoyl-[acyl-carrier protein] | cytosol | 4.2.1.59 | WP_005983338.1 | -
Enoyl-[acyl-carrier-protein] reductase (NADH) (n-C16:0) | H+ + NADH + Trans-Hexadec-2-enoyl-[acyl-carrier protein] -> NAD+ + Palmitoyl-ACP (n-C16:0ACP) | cytosol | 1.3.1.9 | WP_014261132.1 | -
3-oxoacyl-[acyl-carrier-protein] synthase (n-C18:0) | H+ + Malonyl-[acyl-carrier protein] + Palmitoyl-ACP (n-C16:0ACP) -> 3-Oxooctadecanoyl-[acyl-carrier protein] + Acyl carrier protein + CO2 | cytosol | 2.3.1.41 | WP_014258990.1 or WP_014260378.1 or WP_014260380.1 or WP_014261549.1 or WP_014261567.1 | -
3-oxoacyl-[acyl-carrier-protein] reductase (n-C18:0) | 3-Oxooctadecanoyl-[acyl-carrier protein] + H+ + NADPH <-> (R)-3-Hydroxyoctadecanoyl-[acyl-carrier protein] + NADP+ | cytosol | 1.1.1.100 | WP_014258899.1 or WP_014260361.1 or WP_014260379.1 or WP_014261548.1 | -
3-hydroxyacyl-[acyl-carrier-protein] dehydratase (n-C18:0) | (R)-3-Hydroxyoctadecanoyl-[acyl-carrier protein] -> H2O + Trans-octadec-2-enoyl-[acyl-carrier protein] | cytosol | 4.2.1.61 | WP_005983338.1 | -
Enoyl-[acyl-carrier-protein] reductase (NADH) (n-C18:0) | H+ + NADH + Trans-octadec-2-enoyl-[acyl-carrier protein] -> NAD+ + Octadecanoyl-ACP (n-C18:0ACP) | cytosol | 1.3.1.9 | WP_014261132.1 | -
Enoyl-[acyl-carrier-protein] reductase (NADPH) (n-C18:0) | H+ + NADPH + Trans-octadec-2-enoyl-[acyl-carrier protein] -> NADP+ + Octadecanoyl-ACP (n-C18:0ACP) | cytosol | 1.3.1.10 | WP_014261132.1 | -
Acyl-[acyl-carrier-protein] synthetase (n-C14:0) | Acyl carrier protein + ATP + Tetradecanoate (n-C14:0) -> AMP + Myristoyl-ACP (n-C14:0ACP) + Diphosphate | cytosol | 6.2.1.20 | WP_014259464.1 | -
Acyl-[acyl-carrier-protein] synthetase  (n-C14:1) | Acyl carrier protein + ATP + Tetradecenoate (n-C14:1) -> AMP + Diphosphate + Cis-tetradec-7-enoyl-[acyl-carrier protein] (n-C14:1) | cytosol | 6.2.1.20 | WP_014259464.1 | -
3-oxoacyl-[acyl-carrier-protein] synthase (n-C16:1) | H+ + Malonyl-[acyl-carrier protein] + Cis-tetradec-7-enoyl-[acyl-carrier protein] (n-C14:1) -> 3-oxo-cis-palm-9-eoyl-[acyl-carrier protein] + Acyl carrier protein + CO2 | cytosol | 2.3.1.41 | WP_014258990.1 or WP_014260378.1 or WP_014260380.1 or WP_014261549.1 or WP_014261567.1 | -
3-oxoacyl-[acyl-carrier-protein] reductase (n-C16:1) | 3-oxo-cis-palm-9-eoyl-[acyl-carrier protein] + H+ + NADPH -> (R)-3-hydroxy-cis-palm-9-eoyl-[acyl-carrier protein] + NADP+ | cytosol | 1.1.1.100 | WP_014258899.1 or WP_014260361.1 or WP_014260379.1 or WP_014261548.1 | -
3-hydroxyacyl-[acyl-carrier-protein] dehydratase (n-C16:1) | (R)-3-hydroxy-cis-palm-9-eoyl-[acyl-carrier protein] -> H2O + Trans-3-cis-9-palmitoleoyl-[acyl-carrier protein] | cytosol | 4.2.1.61 | WP_005983338.1 | -
Enoyl-[acyl-carrier-protein] reductase (NADH) (n-C16:1) | H+ + NADH + Trans-3-cis-9-palmitoleoyl-[acyl-carrier protein] -> Cis-hexadec-9-enoyl-[acyl-carrier protein] (n-C16:1) + NAD+ | cytosol | 1.3.1.9 | WP_014261132.1 | -
3-oxoacyl-[acyl-carrier-protein] synthase (n-C18:1) | H+ + Cis-hexadec-9-enoyl-[acyl-carrier protein] (n-C16:1) + Malonyl-[acyl-carrier protein] -> 3-oxo-cis-vacc-11-enoyl-[acyl-carrier protein] + Acyl carrier protein + CO2 | cytosol | 2.3.1.179 | WP_014258990.1 or WP_014260378.1 or WP_014260380.1 or WP_014261549.1 or WP_014261567.1 | -
3-oxoacyl-[acyl-carrier-protein] reductase (n-C18:1) | 3-oxo-cis-vacc-11-enoyl-[acyl-carrier protein] + H+ + NADPH -> (R)-3-hydroxy-cis-vacc-11-enoyl-[acyl-carrier protein] + NADP+ | cytosol | 1.1.1.100 | WP_014258899.1 or WP_014260361.1 or WP_014260379.1 or WP_014261548.1 | -
3-hydroxyacyl-[acyl-carrier-protein] dehydratase (n-C18:1) | (R)-3-hydroxy-cis-vacc-11-enoyl-[acyl-carrier protein] -> H2O + Trans-3-cis-11-vacceoyl-[acyl-carrier protein] | cytosol | 4.2.1.61 | WP_005983338.1 | -
Enoyl-[acyl-carrier-protein] reductase (NADH) (n-C18:1) | H+ + NADH + Trans-3-cis-11-vacceoyl-[acyl-carrier protein] -> NAD+ + Cis-octadec-11-enoyl-[acyl-carrier protein] (n-C18:1) | cytosol | 1.3.1.9 | WP_014261132.1 | -
Enoyl-[acyl-carrier-protein] reductase (NADPH) (n-C18:1) | H+ + NADPH + Trans-3-cis-11-vacceoyl-[acyl-carrier protein] -> NADP+ + Cis-octadec-11-enoyl-[acyl-carrier protein] (n-C18:1) | cytosol | 1.3.1.10 | WP_014261132.1 | -
Acyl-[acyl-carrier-protein] synthetase  (n-C16:0) | Acyl carrier protein + ATP + Hexadecanoate (n-C16:0) -> AMP + Palmitoyl-ACP (n-C16:0ACP) + Diphosphate | cytosol | 6.2.1.20 | WP_014259464.1 | -
Acyl-[acyl-carrier-protein] synthetase  (n-C16:1) | Acyl carrier protein + ATP + Hexadecenoate (n-C16:1) -> AMP + Cis-hexadec-9-enoyl-[acyl-carrier protein] (n-C16:1) + Diphosphate | cytosol | - | WP_014259464.1 | -
Acyl-[acyl-carrier-protein] synthetase  (n-C18:1) | Acyl carrier protein + ATP + Octadecenoate (n-C18:1) -> AMP + Cis-octadec-11-enoyl-[acyl-carrier protein] (n-C18:1) + Diphosphate | cytosol | - | WP_014259464.1 | -
Acyl-[acyl-carrier-protein] synthetase  (n-C18:0) | Acyl carrier protein + ATP + Octadecanoate (n-C18:0) -> AMP + Octadecanoyl-ACP (n-C18:0ACP) + Diphosphate | cytosol | 6.2.1.20 | WP_014259464.1 | -
Acyl-[acyl-carrier-protein] synthetase  (n-C12:0) | Acyl carrier protein + ATP + Dodecanoate (n-C12:0) -> AMP + Dodecanoyl-ACP (n-C12:0ACP) + Diphosphate | cytosol | 6.2.1. | WP_014259464.1 | -
Acyl-[acyl-carrier-protein] synthetase  (n-C10:0) | Acyl carrier protein + ATP + Decanoate (n-C10:0) -> AMP + Decanoyl-ACP (n-C10:0ACP) + Diphosphate | cytosol | 6.2.1.20 | WP_014259464.1 | -
Acyl-[acyl-carrier-protein] synthetase  (n-C8:0) | Acyl carrier protein + ATP + Octanoate (n-C8:0) -> AMP + Octanoyl-ACP (n-C8:0ACP) + Diphosphate | cytosol | 6.2.1. | WP_014259464.1 | -
Enoyl-[acyl-carrier-protein] reductase (NADPH) (n-C16:1) | H+ + NADPH + Trans-3-cis-9-palmitoleoyl-[acyl-carrier protein] -> Cis-hexadec-9-enoyl-[acyl-carrier protein] (n-C16:1) + NADP+ | cytosol | 1.3.1.10 | WP_014261132.1 | -
Enoyl-[acyl-carrier-protein] reductase (NADPH) (n-C16:0) | H+ + NADPH + Trans-Hexadec-2-enoyl-[acyl-carrier protein] -> NADP+ + Palmitoyl-ACP (n-C16:0ACP) | cytosol | 1.3.1.10 | WP_014261132.1 | -
Enoyl-[acyl-carrier-protein] reductase (NADPH) (n-C14:0) | H+ + NADPH + Trans-Tetradec-2-enoyl-[acyl-carrier protein] -> Myristoyl-ACP (n-C14:0ACP) + NADP+ | cytosol | 2.3.1.86 | WP_014261132.1 | -
Enoyl-[acyl-carrier-protein] reductase (NADPH) (n-C12:0) | H+ + NADPH + Trans-Dodec-2-enoyl-[acyl-carrier protein] -> Dodecanoyl-ACP (n-C12:0ACP) + NADP+ | cytosol | 2.3.1.86 | WP_014261132.1 | -
Enoyl-[acyl-carrier-protein] reductase (NADPH) (n-C10:0) | H+ + NADPH + Trans-Dec-2-enoyl-[acyl-carrier protein] -> Decanoyl-ACP (n-C10:0ACP) + NADP+ | cytosol | 2.3.1.86 | WP_014261132.1 | -
Trans-2-decenoyl-ACP isomerase | Trans-Dec-2-enoyl-[acyl-carrier protein] <-> Cis-dec-3-enoyl-[acyl-carrier protein] (n-C10:1) | cytosol | - | WP_005983338.1 | -
3-oxoacyl-[acyl-carrier-protein] synthase (n-C12:1) | Cis-dec-3-enoyl-[acyl-carrier protein] (n-C10:1) + H+ + Malonyl-[acyl-carrier protein] -> 3-oxo-cis-dodec-5-enoyl-[acyl-carrier protein] + Acyl carrier protein + CO2 | cytosol | 2.3.1.41 | WP_014258990.1 or WP_014260378.1 or WP_014260380.1 or WP_014261549.1 or WP_014261567.1 | -
3-oxoacyl-[acyl-carrier-protein] reductase (n-C12:1) | 3-oxo-cis-dodec-5-enoyl-[acyl-carrier protein] + H+ + NADPH -> (R)-3-hydroxy-cis-dodec-5-enoyl-[acyl-carrier protein] + NADP+ | cytosol | 1.1.1.100 | WP_014258899.1 or WP_014260361.1 or WP_014260379.1 or WP_014261548.1 | -
3-hydroxyacyl-[acyl-carrier-protein] dehydratase (n-C12:1) | (R)-3-hydroxy-cis-dodec-5-enoyl-[acyl-carrier protein] -> H2O + Trans-3-cis-5-dodecenoyl-[acyl-carrier protein] | cytosol | 4.2.1.61 | WP_005983338.1 | -
Enoyl-[acyl-carrier-protein] reductase (NADH) (n-C12:1) | H+ + NADH + Trans-3-cis-5-dodecenoyl-[acyl-carrier protein] -> Cis-dodec-5-enoyl-[acyl-carrier protein] (n-C12:1) + NAD+ | cytosol | 1.3.1.9 | WP_014261132.1 | -
3-oxoacyl-[acyl-carrier-protein] synthase (n-C14:1) | Cis-dodec-5-enoyl-[acyl-carrier protein] (n-C12:1) + H+ + Malonyl-[acyl-carrier protein] -> 3-oxo-cis-myristol-7-eoyl-[acyl-carrier protein] + Acyl carrier protein + CO2 | cytosol | 2.3.1.41 | WP_014258990.1 or WP_014260378.1 or WP_014260380.1 or WP_014261549.1 or WP_014261567.1 | -
3-oxoacyl-[acyl-carrier-protein] reductase (n-C14:1) | 3-oxo-cis-myristol-7-eoyl-[acyl-carrier protein] + H+ + NADPH -> (R)-3-hydroxy-cis-myristol-7-eoyl-[acyl-carrier protein] + NADP+ | cytosol | 1.1.1.100 | WP_014258899.1 or WP_014260361.1 or WP_014260379.1 or WP_014261548.1 | -
3-hydroxyacyl-[acyl-carrier-protein] dehydratase (n-C14:1) | (R)-3-hydroxy-cis-myristol-7-eoyl-[acyl-carrier protein] -> H2O + Trans-3-cis-7-myristoleoyl-[acyl-carrier protein] | cytosol | 4.2.1.61 | WP_005983338.1 | -
Enoyl-[acyl-carrier-protein] reductase (NADH) (n-C14:1) | H+ + NADH + Trans-3-cis-7-myristoleoyl-[acyl-carrier protein] -> NAD+ + Cis-tetradec-7-enoyl-[acyl-carrier protein] (n-C14:1) | cytosol | 1.3.1.9 | WP_014261132.1 | -
Enoyl-[acyl-carrier-protein] reductase (NADPH) (n-C14:1) | H+ + NADPH + Trans-3-cis-7-myristoleoyl-[acyl-carrier protein] -> NADP+ + Cis-tetradec-7-enoyl-[acyl-carrier protein] (n-C14:1) | cytosol | 1.3.1.10 | WP_014261132.1 | -
Enoyl-[acyl-carrier-protein] reductase (NADPH) (n-C12:1) | H+ + NADPH + Trans-3-cis-5-dodecenoyl-[acyl-carrier protein] -> Cis-dodec-5-enoyl-[acyl-carrier protein] (n-C12:1) + NADP+ | cytosol | 1.3.1.10 | WP_014261132.1 | -
Enoyl-[acyl-carrier-protein] reductase (NADPH) (n-C8:0) | H+ + NADPH + Trans-Oct-2-enoyl-[acyl-carrier protein] -> NADP+ + Octanoyl-ACP (n-C8:0ACP) | cytosol | 2.3.1.86 | WP_014261132.1 | -
Enoyl-[acyl-carrier-protein] reductase (NADPH) (n-C6:0) | H+ + NADPH + Trans-Hex-2-enoyl-[acyl-carrier protein] -> Hexanoyl-ACP (n-C6:0ACP) + NADP+ | cytosol | 2.3.1.86 | WP_014261132.1 | -
Enoyl-[acyl-carrier-protein] reductase (NADPH) (n-C4:0) | But-2-enoyl-[acyl-carrier protein] + H+ + NADPH -> Butyryl-ACP (n-C4:0ACP) + NADP+ | cytosol | 2.3.1.86 | WP_014261132.1 | -
D-alanine-D-alanine ligase (reversible) | 2 D-Alanine + ATP <-> ADP + D-Alanyl-D-alanine + H+ + Phosphate | cytosol | 6.3.2.4 | WP_014258364.1 or WP_014260157.1 | -
UDP-N-acetylmuramoyl-L-alanyl-D-glutamyl-meso-2,6-diaminopimeloyl-D-alanyl-D-alanine synthetase | D-Alanyl-D-alanine + ATP + UDP-N-acetylmuramoyl-L-alanyl-D-gamma-glutamyl-meso-2,6-diaminopimelate -> ADP + H+ + Phosphate + UDP-N-acetylmuramoyl-L-alanyl-D-glutamyl-meso-2,6-diaminopimeloyl-D-alanyl-D-alanine | cytosol | 6.3.2.10 | WP_014261316.1 | -
Phospho-N-acetylmuramoyl-pentapeptide-transferase (meso-2,6-diaminopimelate) | Undecaprenyl phosphate + UDP-N-acetylmuramoyl-L-alanyl-D-glutamyl-meso-2,6-diaminopimeloyl-D-alanyl-D-alanine -> Undecaprenyl-diphospho-N-acetylmuramoyl-L-alanyl-D-glutamyl-meso-2,6-diaminopimeloyl-D-alanyl-D-alanine + UMP | cytosol | 2.7.8.13 | WP_014261315.1 | -
UDP-N-acetylglucosamine-N-acetylmuramyl-(pentapeptide)pyrophosphoryl-undecaprenol N-acetylglucosamine transferase | UDP-N-acetyl-D-glucosamine + Undecaprenyl-diphospho-N-acetylmuramoyl-L-alanyl-D-glutamyl-meso-2,6-diaminopimeloyl-D-alanyl-D-alanine -> H+ + Undecaprenyl-diphospho-N-acetylmuramoyl-(N-acetylglucosamine)-L-ala-D-glu-meso-2,6-diaminopimeloyl-D-ala-D-ala + UDP | cytosol | 2.4.1.227 | WP_014261312.1 | -
Ethanolamine ammonia-lyase | Ethanolamine -> Acetaldehyde + Ammonium | cytosol | 4.3.1.7 | WP_014258627.1 and WP_014258628.1 | -
Fatty-acid-CoA ligase (decanoate transport via vectoral Co-A coupling) | ATP [cytosol] + CoA [cytosol] + Decanoate (n-C10:0) [periplasm] + H+ [periplasm] -> AMP [cytosol] + Decanoyl-CoA (n-C10:0CoA) [cytosol] + H+ [cytosol] + Diphosphate [cytosol] | several | - | WP_014259159.1 | -
Fatty-acid-CoA thioesterase (decanoate) | Decanoyl-CoA (n-C10:0CoA) + H2O -> CoA + Decanoate (n-C10:0) + H+ | cytosol | 3.1.2.2 | - | -
Fatty-acid-CoA ligase (dodecanoate transport via vectoral Co-A coupling) | ATP [cytosol] + CoA [cytosol] + Dodecanoate (n-C12:0) [periplasm] + H+ [periplasm] -> AMP [cytosol] + Dodecanoyl-CoA (n-C12:0CoA) [cytosol] + H+ [cytosol] + Diphosphate [cytosol] | several | - | WP_014259159.1 | -
Fatty-acid-CoA thioesterase (dodecanoate) | Dodecanoyl-CoA (n-C12:0CoA) + H2O -> CoA + Dodecanoate (n-C12:0) + H+ | cytosol | 3.1.2.2 | - | -
Fatty-acid-CoA ligase (tetradecanoate transport via vectoral Co-A coupling) | ATP [cytosol] + CoA [cytosol] + H+ [periplasm] + Tetradecanoate (n-C14:0) [periplasm] -> AMP [cytosol] + H+ [cytosol] + Diphosphate [cytosol] + Tetradecanoyl-CoA (n-C14:0CoA) [cytosol] | several | - | WP_014259159.1 | -
Fatty-acid-CoA thioesterase (tetradecanoate) | H2O + Tetradecanoyl-CoA (n-C14:0CoA) -> CoA + H+ + Tetradecanoate (n-C14:0) | cytosol | 3.1.2.2 | WP_014259088.1 | -
Fatty-acid-CoA ligase (tetradecenoate transport via vectoral Co-A coupling) | ATP [cytosol] + CoA [cytosol] + H+ [periplasm] + Tetradecenoate (n-C14:1) [periplasm] -> AMP [cytosol] + H+ [cytosol] + Diphosphate [cytosol] + Tetradecenoyl-CoA (n-C14:1CoA) [cytosol] | several | - | WP_014259159.1 | -
Fatty-acid-CoA thioesterase (tetradecenoate) | H2O + Tetradecenoyl-CoA (n-C14:1CoA) -> CoA + H+ + Tetradecenoate (n-C14:1) | cytosol | - | - | -
Fatty-acid-CoA ligase (hexadecanoate transport via vectoral Co-A coupling) | ATP [cytosol] + CoA [cytosol] + H+ [periplasm] + Hexadecanoate (n-C16:0) [periplasm] -> AMP [cytosol] + H+ [cytosol] + Palmitoyl-CoA (n-C16:0CoA) [cytosol] + Diphosphate [cytosol] | several | - | WP_014259159.1 | -
Fatty-acid-CoA thioesterase (hexadecanoate) | H2O + Palmitoyl-CoA (n-C16:0CoA) -> CoA + H+ + Hexadecanoate (n-C16:0) | cytosol | 3.1.2.22 | WP_014259088.1 | -
Fatty-acid-CoA ligase (hexadecenoate transport via vectoral Co-A coupling) | ATP [cytosol] + CoA [cytosol] + H+ [periplasm] + Hexadecenoate (n-C16:1) [periplasm] -> AMP [cytosol] + H+ [cytosol] + Hexadecenoyl-CoA (n-C16:1CoA) [cytosol] + Diphosphate [cytosol] | several | - | WP_014259159.1 | -
Fatty-acid-CoA thioesterase (hexadecenoate) | H2O + Hexadecenoyl-CoA (n-C16:1CoA) -> CoA + H+ + Hexadecenoate (n-C16:1) | cytosol | - | WP_014259088.1 | -
Fatty-acid-CoA ligase (octadecanoate transport via vectoral Co-A coupling) | ATP [cytosol] + CoA [cytosol] + H+ [periplasm] + Octadecanoate (n-C18:0) [periplasm] -> AMP [cytosol] + H+ [cytosol] + Diphosphate [cytosol] + Stearoyl-CoA (n-C18:0CoA) [cytosol] | several | - | WP_014259159.1 | -
Fatty-acid-CoA ligase (octadecenoate transport via vectoral Co-A coupling) | ATP [cytosol] + CoA [cytosol] + H+ [periplasm] + Octadecenoate (n-C18:1) [periplasm] -> AMP [cytosol] + H+ [cytosol] + Octadecenoyl-CoA (n-C18:1CoA) [cytosol] + Diphosphate [cytosol] | several | - | WP_014259159.1 | -
Fatty-acid-CoA ligase (hexanoate transport via vectoral Co-A coupling) | ATP [cytosol] + CoA [cytosol] + H+ [periplasm] + Hexanoate (n-C6:0) [periplasm] -> AMP [cytosol] + H+ [cytosol] + Hexanoyl-CoA (n-C6:0CoA) [cytosol] + Diphosphate [cytosol] | several | - | WP_014259159.1 | -
Fatty-acid-CoA ligase (octanoate transport via vectoral Co-A coupling) | ATP [cytosol] + CoA [cytosol] + H+ [periplasm] + Octanoate (n-C8:0) [periplasm] -> AMP [cytosol] + H+ [cytosol] + Octanoyl-CoA (n-C8:0CoA) [cytosol] + Diphosphate [cytosol] | several | - | WP_014259159.1 | -
Fatty-acid-CoA thioesterase (octanoate) | H2O + Octanoyl-CoA (n-C8:0CoA) -> CoA + H+ + Octanoate (n-C8:0) | cytosol | - | - | -
Glucosamine-1-phosphate N-acetyltransferase | Acetyl-CoA + D-Glucosamine 1-phosphate -> N-Acetyl-D-glucosamine 1-phosphate + CoA + H+ | cytosol | 2.3.1.157 | WP_014259698.1 | -
UDP-N-acetylglucosamine diphosphorylase | N-Acetyl-D-glucosamine 1-phosphate + H+ + UTP -> Diphosphate + UDP-N-acetyl-D-glucosamine | cytosol | 2.7.7.23 | WP_014259698.1 | -
UDP-N-acetylglucosamine 1-carboxyvinyltransferase | Phosphoenolpyruvate + UDP-N-acetyl-D-glucosamine -> Phosphate + UDP-N-acetyl-3-O-(1-carboxyvinyl)-D-glucosamine | cytosol | 2.5.1.7 | WP_014258309.1 | -
UDP-N-acetylenolpyruvoylglucosamine reductase | H+ + NADPH + UDP-N-acetyl-3-O-(1-carboxyvinyl)-D-glucosamine -> NADP+ + UDP-N-acetylmuramate | cytosol | 1.3.1.98 | WP_014261311.1 | -
UDP-N-acetylmuramoyl-L-alanine synthetase | L-Alanine + ATP + UDP-N-acetylmuramate -> ADP + H+ + Phosphate + UDP-N-acetylmuramoyl-L-alanine | cytosol | 6.3.2.8 | WP_005987955.1 | -
UDP-N-acetylmuramoyl-L-alanyl-D-glutamate synthetase | ATP + D-Glutamate + UDP-N-acetylmuramoyl-L-alanine -> ADP + H+ + Phosphate + UDP-N-acetylmuramoyl-L-alanyl-D-glutamate | cytosol | 6.3.2.9 | WP_014261314.1 | -
UDP-N-acetylmuramoyl-L-alanyl-D-glutamyl-meso-2,6-diaminopimelate synthetase | Meso-2,6-Diaminoheptanedioate + ATP + UDP-N-acetylmuramoyl-L-alanyl-D-glutamate -> ADP + H+ + Phosphate + UDP-N-acetylmuramoyl-L-alanyl-D-gamma-glutamyl-meso-2,6-diaminopimelate | cytosol | 6.3.2.13 | WP_014261317.1 | -
Alpha-D-glucose cytidylyltransferase | CTP + D-Glucose 1-phosphate + H+ <-> Diphosphate + CDP-glucose | cytosol | 2.7.7.33 | - | -
CDP glucose 4 6 dehydratase | CDP-glucose -> H2O + CDP-4-dehydro-6-deoxy-D-glucose | cytosol | 4.2.1.45 | - | -
CDP 4 dehydro 6 deoxyglucose reductase | H+ + NADH + CDP-4-dehydro-6-deoxy-D-glucose -> H2O + NAD+ + CDP-4-dehydro-3-6-dideoxy-D-glucose | cytosol | - | - | -
CDP abequose synthase | H+ + NADH + CDP-4-dehydro-3-6-dideoxy-D-glucose -> NAD+ + CDP-abequose | cytosol | - | - | -
Glucose-1-phosphate thymidylyltransferase | DTTP + D-Glucose 1-phosphate + H+ -> DTDPglucose + Diphosphate | cytosol | 2.7.7.24 | WP_014259177.1 or WP_014259417.1 | -
DTDPglucose 4,6-dehydratase | DTDPglucose -> DTDP-4-dehydro-6-deoxy-D-glucose + H2O | cytosol | 4.2.1.46 | WP_014258944.1 or WP_014259176.1 or WP_014259294.1 or WP_014259481.1 or WP_014260202.1 | -
DTDP-4-dehydrorhamnose 3,5-epimerase | DTDP-4-dehydro-6-deoxy-D-glucose -> DTDP-4-dehydro-6-deoxy-L-mannose | cytosol | 5.1.3.13 | WP_014258681.1 or WP_014259178.1 | -
DTDP-4-dehydrorhamnose reductase | DTDP-4-dehydro-6-deoxy-L-mannose + H+ + NADPH -> DTDP-L-rhamnose + NADP+ | cytosol | 1.1.1.133 | WP_014260201.1 | -
UTP-glucose-1-phosphate uridylyltransferase (irreversible) | D-Glucose 1-phosphate + H+ + UTP -> Diphosphate + UDPglucose | cytosol | 2.7.7.9 | WP_005985812.1 or WP_014259044.1 | -
UDPglucose 6-dehydrogenase | H2O + 2 NAD+ + UDPglucose -> 3 H+ + 2 NADH + UDP-D-glucuronate | cytosol | 1.1.1.22 | WP_014259186.1 or WP_014260722.1 | -
Glutamine-fructose-6-phosphate transaminase | D-Fructose 6-phosphate + L-Glutamine -> D-Glucosamine 6-phosphate + L-Glutamate | cytosol | 2.6.1.16 | WP_014259681.1 | -
Phosphoglucosamine mutase | D-Glucosamine 1-phosphate <-> D-Glucosamine 6-phosphate | cytosol | 5.4.2.10 | WP_014258687.1 or WP_014261195.1 | -
Glutamate racemase | D-Glutamate <-> L-Glutamate | cytosol | 5.1.1.3 | WP_014261505.1 | -
Mannose-1-phosphate guanylyltransferase (GDP) | GDP + H+ + D-Mannose 1-phosphate -> GDP-D-mannose + Phosphate | cytosol | 2.7.7.22 | WP_041281409.1 | -
Myo-inositol 1-phosphatase | H2O + 1D-myo-Inositol 1-phosphate -> Myo-Inositol + Phosphate | cytosol | 3.1.3.25 | WP_014261030.1 | -
O-antigen Acetyl-Transferase | Acetyl-CoA + Undecaprenyl diphosphate galactose-rhamnose-mannose-abequose -> CoA + Undecaprenyl diphosphate galactose-rhamnose-mannose-abequose-acetyl | cytosol | - | - | -
Undecaprenyl-diphosphatase | H2O + Undecaprenyl diphosphate -> H+ + Phosphate + Undecaprenyl phosphate | cytosol | - | WP_014260959.1 | -
Undecaprenyl phosphate 4-amino-4-deoxy L-arabinose synthase | Undecaprenyl phosphate + Uridine 5''-diphospho-{beta}-4-deoxy-4-amino-L-arabinose -> Undecaprenyl phosphate-4-amino-4-deoxy-L-arabinose + UDP | cytosol | - | WP_014260610.1 | -

Genes: WP_005983338.1, WP_014258899.1, WP_014260361.1, WP_014260379.1, WP_014261548.1, WP_014258990.1, WP_014260378.1, WP_014260380.1, WP_014261549.1, WP_014261567.1, WP_014259464.1, WP_014258364.1, WP_014260157.1, WP_014261132.1, WP_014258627.1, WP_014258628.1, WP_014259088.1, WP_014259159.1, WP_014259698.1, WP_014259177.1, WP_014259417.1, WP_005985812.1, WP_014259044.1, WP_014259681.1, WP_014261505.1, WP_041281409.1, WP_014261030.1, WP_014261315.1, WP_014258687.1, WP_014261195.1, WP_014258681.1, WP_014259178.1, WP_014260201.1, WP_014258944.1, WP_014259176.1, WP_014259294.1, WP_014259481.1, WP_014260202.1, WP_014261317.1, WP_014258309.1, WP_014261312.1, WP_014261314.1, WP_005987955.1, WP_014261311.1, WP_014260959.1, WP_014259186.1, WP_014260722.1, WP_014261316.1, WP_014260610.1

Subsystem: Cell Envelope Biosynthesis